BGIOSGA005924 targets
Oryza sativa Indica Group, PlantRegMap

Method: promoter scan with the factor's binding motif, no further support

Genes with the motif in their promoter (293):
BGIOSGA040445 BGIOSGA025273 BGIOSGA026196 BGIOSGA007717 BGIOSGA040075 BGIOSGA023860 BGIOSGA039006 BGIOSGA029196 BGIOSGA007560 BGIOSGA023746 BGIOSGA023296 BGIOSGA014618 BGIOSGA017622 BGIOSGA023817 BGIOSGA003993 BGIOSGA031476 BGIOSGA037494 BGIOSGA039333 BGIOSGA033303 BGIOSGA006408 BGIOSGA029195 BGIOSGA039908 BGIOSGA012141 BGIOSGA036705 BGIOSGA004615
BGIOSGA014577 BGIOSGA038363 BGIOSGA033654 BGIOSGA036029 BGIOSGA020808 BGIOSGA027373 BGIOSGA008420 BGIOSGA017866 BGIOSGA022089 BGIOSGA013667 BGIOSGA038366 BGIOSGA027768 BGIOSGA030070 BGIOSGA023763 BGIOSGA013486 BGIOSGA002207 BGIOSGA019445 BGIOSGA016448 BGIOSGA012557 BGIOSGA029649 BGIOSGA004133 BGIOSGA000625 BGIOSGA015819 BGIOSGA033977 BGIOSGA021512
BGIOSGA039121 BGIOSGA000551 BGIOSGA019717 BGIOSGA029491 BGIOSGA000629 BGIOSGA033524 BGIOSGA009171 BGIOSGA022687 BGIOSGA026370 BGIOSGA038072 BGIOSGA028789 BGIOSGA034801 BGIOSGA018854 BGIOSGA035369 BGIOSGA013651 BGIOSGA035571 BGIOSGA024327 BGIOSGA000021 BGIOSGA038831 BGIOSGA024235 BGIOSGA037966 BGIOSGA031270 BGIOSGA020370 BGIOSGA003702 BGIOSGA037269
BGIOSGA001503 BGIOSGA024672 BGIOSGA033157 BGIOSGA019420 BGIOSGA015116 BGIOSGA038506 BGIOSGA008211 BGIOSGA039420 BGIOSGA036652 BGIOSGA033476 BGIOSGA024191 BGIOSGA039275 BGIOSGA033285 BGIOSGA013425 BGIOSGA007292 BGIOSGA025409 BGIOSGA006974 BGIOSGA038400 BGIOSGA038307 BGIOSGA039527 BGIOSGA015730 BGIOSGA026094 BGIOSGA026958 BGIOSGA028501 BGIOSGA036593
BGIOSGA039834 BGIOSGA003693 BGIOSGA005316 BGIOSGA030431 BGIOSGA019889 BGIOSGA001864 BGIOSGA013900 BGIOSGA036222 BGIOSGA027371 BGIOSGA023073 BGIOSGA004729 BGIOSGA021278 BGIOSGA038794 BGIOSGA039178 BGIOSGA011732 BGIOSGA034906 BGIOSGA012128 BGIOSGA013685 BGIOSGA039861 BGIOSGA000650 BGIOSGA026186 BGIOSGA024121 BGIOSGA037654 BGIOSGA040044 BGIOSGA019960
BGIOSGA015334 BGIOSGA027471 BGIOSGA016249 BGIOSGA036546 BGIOSGA037310 BGIOSGA022090 BGIOSGA036224 BGIOSGA026429 BGIOSGA040542 BGIOSGA039879 BGIOSGA038770 BGIOSGA036378 BGIOSGA027398 BGIOSGA038975 BGIOSGA036172 BGIOSGA006753 BGIOSGA002741 BGIOSGA013194 BGIOSGA024750 BGIOSGA001716 BGIOSGA023632 BGIOSGA014334 BGIOSGA003290 BGIOSGA007125 BGIOSGA010780
BGIOSGA039897 BGIOSGA025256 BGIOSGA002720 BGIOSGA028569 BGIOSGA033389 BGIOSGA002532 BGIOSGA010127 BGIOSGA013198 BGIOSGA039374 BGIOSGA015713 BGIOSGA019787 BGIOSGA030596 BGIOSGA009544 BGIOSGA035991 BGIOSGA023842 BGIOSGA009300 BGIOSGA022326 BGIOSGA010552 BGIOSGA014991 BGIOSGA004028 BGIOSGA009527 BGIOSGA023135 BGIOSGA038385 BGIOSGA000567 BGIOSGA034257
BGIOSGA033917 BGIOSGA025870 BGIOSGA033802 BGIOSGA039080 BGIOSGA030429 BGIOSGA020459 BGIOSGA039666 BGIOSGA029801 BGIOSGA039663 BGIOSGA028546 BGIOSGA038205 BGIOSGA039999 BGIOSGA034586 BGIOSGA037771 BGIOSGA015573 BGIOSGA014695 BGIOSGA007589 BGIOSGA026281 BGIOSGA035314 BGIOSGA040328 BGIOSGA025076 BGIOSGA033183 BGIOSGA035690 BGIOSGA016876 BGIOSGA015405
BGIOSGA035985 BGIOSGA040552 BGIOSGA028180 BGIOSGA032116 BGIOSGA028178 BGIOSGA035065 BGIOSGA004599 BGIOSGA038717 BGIOSGA013563 BGIOSGA002119 BGIOSGA030073 BGIOSGA025625 BGIOSGA037656 BGIOSGA038116 BGIOSGA035638 BGIOSGA035107 BGIOSGA024911 BGIOSGA038552 BGIOSGA033244 BGIOSGA030977 BGIOSGA023378 BGIOSGA032114 BGIOSGA001575 BGIOSGA009731 BGIOSGA038053
BGIOSGA015142 BGIOSGA030668 BGIOSGA008550 BGIOSGA023146 BGIOSGA021602 BGIOSGA016025 BGIOSGA011550 BGIOSGA007186 BGIOSGA013811 BGIOSGA039282 BGIOSGA036938 BGIOSGA001212 BGIOSGA037416 BGIOSGA036475 BGIOSGA009512 BGIOSGA039037 BGIOSGA000412 BGIOSGA034853 BGIOSGA033094 BGIOSGA039329 BGIOSGA038995 BGIOSGA010374 BGIOSGA032695 BGIOSGA020367 BGIOSGA007546
BGIOSGA009530 BGIOSGA031170 BGIOSGA035032 BGIOSGA038625 BGIOSGA024789 BGIOSGA006564 BGIOSGA039655 BGIOSGA021713 BGIOSGA035015 BGIOSGA007236 BGIOSGA036111 BGIOSGA007490 BGIOSGA010608 BGIOSGA011099 BGIOSGA028241 BGIOSGA018401 BGIOSGA023877 BGIOSGA038616 BGIOSGA040169 BGIOSGA039251 BGIOSGA039706 BGIOSGA012989 BGIOSGA036692 BGIOSGA016859 BGIOSGA000187
BGIOSGA040537 BGIOSGA015617 BGIOSGA037774 BGIOSGA019967 BGIOSGA030091 BGIOSGA038788 BGIOSGA019026 BGIOSGA026288 BGIOSGA027399 BGIOSGA039747 BGIOSGA002441 BGIOSGA024631 BGIOSGA039474 BGIOSGA013233 BGIOSGA037265 BGIOSGA039185 BGIOSGA030910 BGIOSGA033105
